# Vesicle trafficking > multi-pathway trafficking regulation > clathrin coated vesicle (CCV) machinery > CCV accessory factor activities > clathrin assembly protein (PICALM9)

Organism: Cucumis sativus
Source: MapMan bin assignment (MapMan store resource 536)

Genes assigned to this bin (1):
- csav3_5g012940

Identifier: 22.5.1.8.5
Parent bin: Vesicle trafficking > multi-pathway trafficking regulation > clathrin coated vesicle (CCV) machinery > CCV accessory factor activities
